L-histidine biosynthesis in Desulfovibrio subterraneus

Class: Amino-acid biosynthesis. Proteins placed by automatic annotation (unreviewed entries).

Sub-pathway: L-histidine from 5-phospho-alpha-D-ribose 1-diphosphate
Step 1 of 9: ATP phosphoribosyltransferase (EC 2.4.2.17). Genes: hisG (DSM101010T_30060, A0A7J0BN03)
  1-(5-phospho-beta-D-ribosyl)-ATP + diphosphate = 5-phospho-alpha-D-ribose 1-diphosphate + ATP [RHEA:18473]
Step 3 of 9: phosphoribosyl-AMP cyclohydrolase (EC 3.5.4.19); phosphoribosyl-ATP diphosphatase (EC 3.6.1.31). Genes: hisI (DSM101010T_30050, A0A7J0BLU1)
  1-(5-phospho-beta-D-ribosyl)-5'-AMP + H2O = 1-(5-phospho-beta-D-ribosyl)-5-[(5-phospho-beta-D-ribosylamino)methylideneamino]imidazole-4-carboxamide [RHEA:20049]
  1-(5-phospho-beta-D-ribosyl)-ATP + H2O = 1-(5-phospho-beta-D-ribosyl)-5'-AMP + diphosphate + H(+) [RHEA:22828]
Step 4 of 9: 1-(5-phosphoribosyl)-5-[(5-phosphoribosylamino)methylideneamino]imidazole-4-carboxamide isomerase (EC 5.3.1.16). Genes: hisA (DSM101010T_18680, A0A7J0BIA5)
  1-(5-phospho-beta-D-ribosyl)-5-[(5-phospho-beta-D-ribosylamino)methylideneamino]imidazole-4-carboxamide = 5-[(5-phospho-1-deoxy-D-ribulos-1-ylimino)methylamino]-1-(5-phospho-beta-D-ribosyl)imidazole-4-carboxamide [RHEA:15469]
Step 5 of 9: imidazole glycerol-phosphate synthase (EC 4.3.2.10). Genes: hisF (DSM101010T_30430, A0A7J0BM71)
  5-[(5-phospho-1-deoxy-D-ribulos-1-ylimino)methylamino]-1-(5-phospho-beta-D-ribosyl)imidazole-4-carboxamide + L-glutamine = D-erythro-1-(imidazol-4-yl)glycerol 3-phosphate + 5-amino-1-(5-phospho-beta-D-ribosyl)imidazole-4-carboxamide + L-glutamate + H(+) [RHEA:24793]
Step 5 of 9: imidazole glycerol-phosphate synthase (EC 4.3.2.10); glutaminase (EC 3.5.1.2). Genes: hisH (DSM101010T_30420, A0A7J0BLS3)
  5-[(5-phospho-1-deoxy-D-ribulos-1-ylimino)methylamino]-1-(5-phospho-beta-D-ribosyl)imidazole-4-carboxamide + L-glutamine = D-erythro-1-(imidazol-4-yl)glycerol 3-phosphate + 5-amino-1-(5-phospho-beta-D-ribosyl)imidazole-4-carboxamide + L-glutamate + H(+) [RHEA:24793]
  L-glutamine + H2O = L-glutamate + NH4(+) [RHEA:15889]
Step 6 of 9: imidazoleglycerol-phosphate dehydratase (EC 4.2.1.19). Genes: hisB (DSM101010T_18700, A0A7J0BK60)
  D-erythro-1-(imidazol-4-yl)glycerol 3-phosphate = 3-(imidazol-4-yl)-2-oxopropyl phosphate + H2O [RHEA:11040]
Step 7 of 9: histidinol-phosphate transaminase (EC 2.6.1.9). Genes: hisC (DSM101010T_15070, A0A7J0BIS7)
  L-histidinol phosphate + 2-oxoglutarate = 3-(imidazol-4-yl)-2-oxopropyl phosphate + L-glutamate [RHEA:23744]
Step 8 of 9: histidinol-phosphatase (EC 3.1.3.15). Genes: DSM101010T_27300 (A0A7J0BMM2)
  L-histidinol phosphate + H2O = L-histidinol + phosphate [RHEA:14465]
Step 9 of 9: histidinol dehydrogenase (EC 1.1.1.23). Genes: hisD (DSM101010T_04790, A0A7J0BG24)
  L-histidinol + 2 NAD(+) + H2O = L-histidine + 2 NADH + 3 H(+) [RHEA:20641]
